Amino sugar and nucleotide sugar metabolism - Zobellia laminariae
KEGG pathway zla00520
Organism: Zobellia laminariae (Prokaryotes > Bacteria > Bacteroidota > Zobellia)
Genes are placed on KEGG's reference pathway by orthology. The organism may not use every step.
Only part of this genome's gene assignments is listed here.
Class: Metabolism > Glycan biosynthesis and metabolism

## UDP-Glc biosynthesis, Glc => UDP-Glc (module M00549, partly present)
1. alpha-D-Glucose => alpha-D-Glucose 6-phosphate. ATP + alpha-D-Glucose <=> ADP + alpha-D-Glucose 6-phosphate (R01786, EC 2.7.1.2). Catalysed by glucokinase: glk (Q5W13_01415). Alternatively: Polyphosphate + alpha-D-Glucose <=> Polyphosphate + alpha-D-Glucose 6-phosphate (R02189, EC 2.7.1.63). Catalysed by polyphosphate glucokinase: Q5W13_13490.
2. alpha-D-Glucose 6-phosphate <=> D-Glucose 1-phosphate. D-Glucose 1-phosphate <=> alpha-D-Glucose 6-phosphate (R00959, EC 5.4.2.2). Catalysed by phosphoglucomutase: Q5W13_16775.
3. D-Glucose 1-phosphate <=> UDP-glucose. Reaction R00289.

## Further reactions
D-Fructose 6-phosphate => D-Glucosamine 6-phosphate. L-Glutamine + D-Fructose 6-phosphate <=> L-Glutamate + D-Glucosamine 6-phosphate (R00768, EC 2.6.1.16). Catalysed by glutamine---fructose-6-phosphate transaminase (isomerizing): glmS (Q5W13_06895).
UDP-N-acetyl-3-(1-carboxyvinyl)-D-glucosamine => UDP-N-acetylmuramate. UDP-N-acetylmuramate + NAD+ <=> UDP-N-acetyl-3-(1-carboxyvinyl)-D-glucosamine + NADH + H+ (R03191, EC 1.3.1.98). Catalysed by UDP-N-acetylmuramate dehydrogenase: murB (Q5W13_03330).
UDP-N-acetyl-3-(1-carboxyvinyl)-D-glucosamine => UDP-N-acetylmuramate. UDP-N-acetylmuramate + NADP+ <=> UDP-N-acetyl-3-(1-carboxyvinyl)-D-glucosamine + NADPH + H+ (R03192, EC 1.3.1.98). Catalysed by UDP-N-acetylmuramate dehydrogenase: murB.
1,6-Anhydro-N-acetyl-beta-muramate => N-Acetylmuramic acid 6-phosphate. ATP + 1,6-Anhydro-N-acetyl-beta-muramate + H2O <=> ADP + N-Acetylmuramic acid 6-phosphate (R12755, EC 2.7.1.170). Catalysed by anhydro-N-acetylmuramic acid kinase: Q5W13_23830.
D-Fructose 6-phosphate <=> D-Mannose 6-phosphate. D-Mannose 6-phosphate <=> D-Fructose 6-phosphate (R00772, EC 5.3.1.8). Catalysed by mannose-6-phosphate isomerase: Q5W13_02890, Q5W13_09735.
alpha-D-Galactose => alpha-D-Galactose 1-phosphate. ATP + alpha-D-Galactose <=> ADP + alpha-D-Galactose 1-phosphate (R01092, EC 2.7.1.6). Catalysed by galactokinase: galK (Q5W13_16285).
UDP-glucuronate <=> UDP-D-galacturonate (R01385, EC 5.1.3.6). Catalysed by UDP-glucuronate 4-epimerase: Q5W13_23460.
UDP-glucose <=> UDP-alpha-D-galactose (R00291, EC 5.1.3.2). Catalysed by UDP-glucose 4-epimerase: Q5W13_09910, galE (Q5W13_11545).
UDP-N-acetyl-alpha-D-glucosamine <=> UDP-N-acetyl-D-galactosamine (R00418, EC 5.1.3.7). Catalysed by UDP-N-acetylglucosamine/UDP-N-acetyl-alpha-D-glucosaminouronate 4-epimerase: Q5W13_23465.
UDP-N-acetyl-alpha-D-glucosamine <=> UDP-N-acetyl-D-mannosamine (R00420, EC 5.1.3.14). Catalysed by UDP-N-acetylglucosamine 2-epimerase (non-hydrolysing): wecB (Q5W13_15705).
Chitobiose => N-Acetyl-D-glucosamine. Chitobiose + H2O <=> 2 N-Acetyl-D-glucosamine (R00022, EC 3.2.1.52). Catalysed by hexosaminidase: Q5W13_14585.
N-Acetylmuramic acid 6-phosphate <=> N-Acetyl-D-glucosamine 6-phosphate. (R)-Lactate + N-Acetyl-D-glucosamine 6-phosphate <=> N-Acetylmuramic acid 6-phosphate + H2O (R08555, EC 4.2.1.126). Catalysed by N-acetylmuramic acid 6-phosphate etherase: murQ (Q5W13_23805).
D-Glucose 1-phosphate => dTDP-glucose. dTTP + D-Glucose 1-phosphate <=> Diphosphate + dTDP-glucose (R02328, EC 2.7.7.24). Catalysed by glucose-1-phosphate thymidylyltransferase: rfbA (Q5W13_08605).
D-Fructose => D-Fructose 6-phosphate. ATP + D-Fructose <=> ADP + D-Fructose 6-phosphate (R00760, EC 2.7.1.4). Catalysed by fructokinase: Q5W13_07340.
